Organism: Gossypium davidsonii. Proteins placed by automatic annotation (unreviewed entries).

Sub-pathway: GDP-L-fucose from GDP-alpha-D-mannose
Step 2 of 2: GDP-L-fucose synthase (EC 1.1.1.271). Genes: Godav_007678 (A0A7J8S8F0)
  GDP-beta-L-fucose + NADP(+) = GDP-4-dehydro-alpha-D-rhamnose + NADPH + H(+) [RHEA:18885]

Pathway: GDP-L-fucose biosynthesis via de novo pathway (nucleotide-sugar biosynthesis) in Gossypium davidsonii.
